A KEGG organism pathway
Organism: Candidatus Nanosynbacter sp. TM7-008 (Prokaryotes > Bacteria > Bacteria incertae sedis > Nanosynbacter)
The steps and any description are KEGG's general ones. This genome's genes are matched to them by orthology.
Only part of this genome's gene assignments is listed here.

Genes:
secA (LRM48_001105): preprotein translocase subunit SecA [K03070; EC 7.4.2.8]
secE (LRM48_001860): preprotein translocase subunit SecE [K03073]
secG (LRM48_002875): preprotein translocase subunit SecG [K03075]
secY (LRM48_002025): preprotein translocase subunit SecY [K03076]

The pathway described above: Bacterial secretion system - Candidatus Nanosynbacter sp. TM7-008
KEGG pathway nant03070
Class: Environmental Information Processing > Membrane transport
